Carbohydrate-active enzymes of one genome, by CAZy family (locus or protein name [GenBank protein]).
Glycoside Hydrolases (GH) in 15 proteins; GlycosylTransferases (GT) in 22 proteins; Polysaccharide Lyases (PL) in 1 proteins; Carbohydrate Esterases (CE) in 2 proteins; Carbohydrate-Binding Modules (CBM) in 6 proteins

GH1 (2): JMD71_01200 [QSU79961.1]; JMD71_10810 (LacG) [QSU79232.1]
GH13 (2): JMD71_07630 [QSU78641.1]; JMD71_02505 (TreC) [QSU80196.1]
GH32 (1): JMD71_10035 [QSU79088.1]
GH73 (5): JMD71_08975 [QSU78899.1]; JMD71_04800 [QSU80626.1]; JMD71_11405 [QSU79347.1]; JMD71_05245 [QSU80709.1]; JMD71_13225 [QSU79681.1]
GH170 (1): JMD71_00840 [QSU79892.1]
GHnc (4): JMD71_00385 [QSU79812.1]; JMD71_10330 (SceD) [QSU79143.1]; JMD71_01765 [QSU80067.1]; JMD71_12805 (IsaA) [QSU79603.1]
GT2 (5): JMD71_03435 [QSU80368.1]; JMD71_12775 (CrtQ) [QSU79599.1]; JMD71_13335 (PgaC) [QSU79701.1]; JMD71_03760 (CsbB) [QSU80432.1]; JMD71_01160 (TarS) [QSU79953.1]
GT4 (8): JMD71_03015 [QSU80288.1]; JMD71_03010 [QSU80287.1]; JMD71_00690 (Cap8L) [QSU79866.1]; JMD71_00530 [QSU79838.1]; JMD71_07370 (BshA) [QSU78590.1]; JMD71_00675 [QSU79863.1]; JMD71_05155 [QSU80691.1]; JMD71_13245 (GtfA) [QSU79685.1]
GT8 (1): JMD71_13240 (GtfB) [QSU79684.1]
GT26 (1): JMD71_03415 [QSU80364.1]
GT28 (2): JMD71_07170 [QSU78552.1]; JMD71_05040 [QSU80672.1]
GT51 (3): JMD71_09550 (SgtB) [QSU78998.1]; JMD71_07330 [QSU78582.1]; JMD71_08730 [QSU78853.1]
GT119 (2): JMD71_05550 (FtsW) [QSU80770.1]; JMD71_10275 [QSU79132.1]
PL8 (1): JMD71_10885 (HysA) [QSU79247.1]
CE4 (1): JMD71_13345 (IcaB) [QSU79703.1]
CE9 (1): JMD71_03745 (NagA) [QSU80429.1]
CBM50 (4): JMD71_07490 [QSU78614.1]; JMD71_04035 [QSU80486.1]; JMD71_06235 [QSU80902.1]; JMD71_00430 (SpA) [QSU81011.1]
CBM50+CBM50 (1): JMD71_03560 [QSU80393.1]
CBM50+CBM50+CBM50 (1): JMD71_02450 (AaA) [QSU80186.1]

Together, these records describe Staphylococcus aureus Jb.